(R)-pantothenate biosynthesis in Mycobacterium ostraviense

Class: Cofactor biosynthesis. Proteins placed by automatic annotation (unreviewed entries).

Sub-pathway: (R)-pantoate from 3-methyl-2-oxobutanoate
Step 1 of 2: 3-methyl-2-oxobutanoate hydroxymethyltransferase (EC 2.1.2.11). Genes: panB (A4G28_02760, A0A163XC03)
  (6R)-5,10-methylene-5,6,7,8-tetrahydrofolate + 3-methyl-2-oxobutanoate + H2O = 2-dehydropantoate + (6S)-5,6,7,8-tetrahydrofolate [RHEA:11824]
Step 2 of 2: 2-dehydropantoate 2-reductase (EC 1.1.1.169). Genes: A4G28_16850 (A0A163V7U8), A4G28_24135 (A0A163Z1T6)
  (R)-pantoate + NADP(+) = 2-dehydropantoate + NADPH + H(+) [RHEA:16233]

Sub-pathway: beta-alanine from L-aspartate
Step 1 of 1: aspartate 1-decarboxylase (EC 4.1.1.11). Genes: panD (A4G28_11385, A0A164BEG0)
  L-aspartate + H(+) = beta-alanine + CO2 [RHEA:19497]

Sub-pathway: (R)-pantothenate from (R)-pantoate and beta-alanine
Step 1 of 1: pantoate--beta-alanine ligase (AMP-forming) (EC 6.3.2.1). Genes: panC (A4G28_11390, A0A162D6T3)
  (R)-pantoate + beta-alanine + ATP = (R)-pantothenate + AMP + diphosphate + H(+) [RHEA:10912]
